Pyrimidine degradation in Gracilinema caldarium DSM 7334

Genome GCF_000219725.1 (Spirochaetota); 4 of 7 orthologous groups present.

- PncA, Ureidoacrylate amidohydrolase (COG1335; EC 3.5.1.110): SPICA_RS09615 (WP_013969316.1, 217 aa)
  (1) (Z)-3-ureidoacrylate + H2O + H(+) = (Z)-3-aminoacrylate + NH4(+) + CO2. (2) (Z)-2-methylureidoacrylate + H2O + H(+) = (Z)-2-methylaminoacrylate + NH4(+) + CO2
- RidA, Enamine deaminase RidA (COG0251; EC 3.5.99.10): SPICA_RS10995 (WP_013969582.1, 128 aa)
  (1) 2-iminobutanoate + H2O = 2-oxobutanoate + NH4(+). (2) 2-iminopropanoate + H2O = pyruvate + NH4(+)
- NfnB, Malonic semialdehyde reductase (COG0778; EC 1.1.1.298): SPICA_RS03835 (WP_013968226.1, 212 aa), SPICA_RS12715 (WP_013969893.1, 177 aa), SPICA_RS12900 (WP_013969925.1, 180 aa)
  3-hydroxypropanoate + NADP(+) = 3-oxopropanoate + NADPH + H(+)
- UraA, Xanthine/uracil permease (COG2233): SPICA_RS03120 (WP_013968083.1, 417 aa)
Not found in this genome: SsuD (COG2141), YdfG (COG4221), RutF (COG1853)
